One subsystem of Paraburkholderia_fungorum_MAG_06_testmultiplegenomes (TheMEMOLab/SalmonMicrobialGenomeAtlas_SMGA), a genome-scale metabolic model of Paraburkholderia fungorum: 4 reactions and 5 genes.
The model file names no subsystems; reactions are grouped by the subsystem or pathway that their identifiers have in BiGG, VMH, KEGG or MetaCyc, so a group may be only a fragment of its pathway.

1. propanoyl CoA oxaloacetate C propanoyltransferase thioester hydrolysing 1 carboxyethyl forming, EC 2.3.3.5, 4.1.3.31
   H2O + Oxaloacetate + Propanoyl-CoA → H+ + CoA + 2-Methylcitrate  (cytosol)
   Genes: Paraburkholderia_fungorum_MAG_06__testmultiplegenomes.RAST.CDS.98 or Paraburkholderia_fungorum_MAG_06__testmultiplegenomes.RAST.CDS.2489

2. 2 Hydroxybutane 1 2 3 tricarboxylate hydro lyase, EC 4.2.1.79
   2-Methylcitrate ⇌ H2O + Cis-2-Methylaconitate  (cytosol)
   Genes: Paraburkholderia_fungorum_MAG_06__testmultiplegenomes.RAST.CDS.2487

3. 2S 3R 3 Hydroxybutane 1 2 3 tricarboxylate hydro lyase, EC 4.2.1.99
   Methylisocitrate ⇌ H2O + Cis-2-Methylaconitate  (cytosol)
   Genes: Paraburkholderia_fungorum_MAG_06__testmultiplegenomes.RAST.CDS.2486

4. Propane 1 3 diol NAD plus 1 oxidoreductase, EC 1.1.1.1, 1.1.1.202
   H+ + NADH + Propanal ⇌ NAD+ + 1-Propanol  (cytosol)
   Genes: Paraburkholderia_fungorum_MAG_06__testmultiplegenomes.RAST.CDS.224

Genes: Paraburkholderia_fungorum_MAG_06__testmultiplegenomes.RAST.CDS.98, Paraburkholderia_fungorum_MAG_06__testmultiplegenomes.RAST.CDS.2489, Paraburkholderia_fungorum_MAG_06__testmultiplegenomes.RAST.CDS.224, Paraburkholderia_fungorum_MAG_06__testmultiplegenomes.RAST.CDS.2487, Paraburkholderia_fungorum_MAG_06__testmultiplegenomes.RAST.CDS.2486

Subsystem: Propanoate metabolism